Organism: Goekera deserti. Proteins placed by automatic annotation (unreviewed entries).

Member: coproporphyrinogen III oxidase (coproporphyrin-forming) (EC 1.3.3.15). Genes: hemG (G1H19_10790, A0A7K3WDT4)
  coproporphyrinogen III + 3 O2 = coproporphyrin III + 3 H2O2 [RHEA:43436]
Member: coproporphyrin ferrochelatase (EC 4.99.1.9). Genes: cpfC (G1H19_09760, A0A7K3WCT9)
  Fe-coproporphyrin III + 2 H(+) = coproporphyrin III + Fe(2+) [RHEA:49572]

Pathway: protoheme biosynthesis (porphyrin-containing compound metabolism) in Goekera deserti.
